One subsystem of EMBL GEMs Roseivivax lentus DSM 29430, a genome-scale metabolic model of Roseivivax lentus DSM 29430: 82 reactions and 5 genes.
The model file names no subsystems; reactions are grouped by the subsystem or pathway that their identifiers have in BiGG, VMH, KEGG or MetaCyc, so a group may be only a fragment of its pathway.

1. 23cAMP transport via diffusion (extracellular to periplasm)
   2',3'-Cyclic AMP [extracellular space] <=> 2',3'-Cyclic AMP [periplasm]

2. 23cCMP transport via diffusion (extracellular to periplasm)
   2',3'-Cyclic CMP [extracellular space] <=> 2',3'-Cyclic CMP [periplasm]

3. 23cGMP transport via diffusion (extracellular to periplasm)
   2',3'-Cyclic GMP [extracellular space] <=> 2',3'-Cyclic GMP [periplasm]

4. 23cUMP transport via diffusion (extracellular to periplasm)
   2',3'-Cyclic UMP [extracellular space] <=> 2',3'-Cyclic UMP [periplasm]

5. 3 hydroxyphenylacetic acid transport via diffusion extracellular to periplasm
   3 Hydroxyphenylacetic acid [extracellular space] <=> 3 Hydroxyphenylacetic acid [periplasm]
   Genes: WP_076450666.1

6. LalaDgluMdap (tripeptide) transport via diffusion (extracellular to periplasm)
   L-alanine-D-glutamate-meso-2,6-diaminoheptanedioate [extracellular space] <=> L-alanine-D-glutamate-meso-2,6-diaminoheptanedioate [periplasm]

7. Acetoacetate transport via diffusion (extracellular to periplasm)
   Acetoacetate [extracellular space] <=> Acetoacetate [periplasm]

8. Acetate transport via diffusion (extracellular to periplasm)
   Acetate [extracellular space] <=> Acetate [periplasm]
   Genes: WP_076444292.1 or WP_076444745.1

9. L-alanine transport via diffusion (extracellular to periplasm)
   L-Alanine [extracellular space] <=> L-Alanine [periplasm]

10. GlcNAc-anhMurNAc transport via diffusion (extracellular to periplasm)
   N-Acetyl-D-glucosamine(anhydrous)N-Acetylmuramic acid [extracellular space] <=> N-Acetyl-D-glucosamine(anhydrous)N-Acetylmuramic acid [periplasm]

11. Butanesulfonate transport via diffusion (extracellular to periplasm)
   Butanesulfonate [extracellular space] <=> Butanesulfonate [periplasm]
   Genes: WP_076444292.1 or WP_076444745.1

12. Butyrate transport via diffusion (extracellular to periplasm)
   Butyrate (n-C4:0) [extracellular space] <=> Butyrate (n-C4:0) [periplasm]
   Genes: WP_076444292.1 or WP_076444745.1

13. Calcium (Ca+2) transport via diffusion (extracellular to periplasm), EC 3.6.3.8
   Calcium [extracellular space] <=> Calcium [periplasm]
   Genes: WP_076444292.1 or WP_076444745.1

14. Choline transport via diffusion (extracellular to periplasm)
   Choline [extracellular space] <=> Choline [periplasm]

15. Chloride (Cl-1) transport via diffusion (extracellular to periplasm)
   Chloride [extracellular space] <=> Chloride [periplasm]
   Genes: WP_076444292.1 or WP_076444745.1

16. CO2 transport via diffusion (extracellular to periplasm)
   CO2 [extracellular space] <=> CO2 [periplasm]
   Genes: WP_076444292.1 or WP_076444745.1

17. Cobalt (Co+2) transport via diffusion (extracellular to periplasm)
   Co2+ [extracellular space] <=> Co2+ [periplasm]
   Genes: WP_076444292.1 or WP_076444745.1

18. Copper (Cu+2) transport via diffusion (extracellular to periplasm)
   Cu2+ [extracellular space] <=> Cu2+ [periplasm]
   Genes: WP_076444292.1 or WP_076444745.1

19. Copper (Cu+1) transport via diffusion (extracellular to periplasm)
   Cu+ [extracellular space] <=> Cu+ [periplasm]
   Genes: WP_076444292.1 or WP_076444745.1

20. L-cysteine transport via diffusion (extracellular to periplasm)
   L-Cysteine [extracellular space] <=> L-Cysteine [periplasm]

21. Cytidine transport via diffusion (extracellular to periplasm)
   Cytidine [extracellular space] <=> Cytidine [periplasm]

22. D-arabinose transport via diffusion (extracellular to periplasm)
   D Arabinose [extracellular space] <=> D Arabinose [periplasm]
   Genes: WP_076450666.1

23. Decanoate transport via diffusion (extracellular to periplasm)
   Decanoate (n-C10:0) [extracellular space] <=> Decanoate (n-C10:0) [periplasm]

24. D-lactate transport via diffusion (extracellular to periplasm)
   D-Lactate [extracellular space] <=> D-Lactate [periplasm]

25. Ethanesulfonate transport via diffusion (extracellular to periplasm)
   Ethanesulfonate [extracellular space] <=> Ethanesulfonate [periplasm]
   Genes: WP_076444292.1 or WP_076444745.1

26. Ethanol transport via diffusion (extracellular to periplasm)
   Ethanol [extracellular space] <=> Ethanol [periplasm]
   Genes: WP_076444292.1 or WP_076444745.1

27. Iron (II) transport via diffusion (extracellular to periplasm)
   Fe2+ [extracellular space] <=> Fe2+ [periplasm]
   Genes: WP_076444292.1 or WP_076444745.1

28. Iron (III) transport via diffusion (extracellular to periplasm)
   Fe3+ [extracellular space] <=> Fe3+ [periplasm]
   Genes: WP_076444292.1 or WP_076444745.1

29. Formamide transport via diffusion extracellular to periplasm
   Formamide [extracellular space] <=> Formamide [periplasm]

30. Formate transport via diffusion (extracellular to periplasm)
   Formate [extracellular space] <=> Formate [periplasm]
   Genes: WP_076444292.1 or WP_076444745.1

31. Glycero-3-phosphocholine transport via diffusion (extracellular to periplasm)
   Sn-Glycero-3-phosphocholine [extracellular space] <=> Sn-Glycero-3-phosphocholine [periplasm]

32. Glycero-3-phospho-1-inositol transport via diffusion (extracellular to periplasm)
   Sn-Glycero-3-phospho-1-inositol [extracellular space] <=> Sn-Glycero-3-phospho-1-inositol [periplasm]

33. Glycerophosphserine transport via diffusion (extracellular to periplasm)
   Glycerophosphoserine [extracellular space] <=> Glycerophosphoserine [periplasm]

34. Glucose transport via diffusion (extracellular to periplasm)
   D-Glucose [extracellular space] <=> D-Glucose [periplasm]

35. D-glucuronat transport via diffusion (extracellular to periplasm)
   D-Glucuronate [extracellular space] <=> D-Glucuronate [periplasm]
   Genes: WP_076444292.1 or WP_076444745.1

36. Glycine betaine transport via diffusion (extracellular to periplasm)
   Glycine betaine [extracellular space] <=> Glycine betaine [periplasm]

37. Glycerol-2-phosphate transport via diffusion (extracellular to periplasm)
   Glycerol 2-phosphate [extracellular space] <=> Glycerol 2-phosphate [periplasm]

38. Glycerol transport via diffusion (extracellular to periplasm)
   Glycerol [extracellular space] <=> Glycerol [periplasm]
   Genes: WP_076444292.1 or WP_076444745.1

39. Glycine transport via diffusion (extracellular to periplasm)
   Glycine [extracellular space] <=> Glycine [periplasm]

40. Guanosine transport via diffusion (extracellular to periplasm)
   Guanosine [extracellular space] <=> Guanosine [periplasm]

41. Glutathione transport via diffusion (extracellular to periplasm)
   Reduced glutathione [extracellular space] <=> Reduced glutathione [periplasm]

42. H2O transport via diffusion (extracellular to periplasm)
   H2O [extracellular space] <=> H2O [periplasm]
   Genes: WP_076444292.1 or WP_076444745.1 or WP_076447202.1 or WP_076451397.1 (can also be spontaneous)

43. H2s transport via diffusion (extracellular to periplasm)
   Hydrogen sulfide [extracellular space] <=> Hydrogen sulfide [periplasm]

44. Hydrogen transport via diffusion (extracellular to periplasm)
   H2 [extracellular space] <=> H2 [periplasm]
   Genes: WP_076444292.1 or WP_076444745.1

45. L-histidine transport via diffusion (extracellular to periplasm)
   L-Histidine [extracellular space] <=> L-Histidine [periplasm]

46. Proton transport via diffusion (extracellular to periplasm)
   H+ [extracellular space] <=> H+ [periplasm]
   Genes: WP_076444292.1 or WP_076444745.1

47. Hypoxanthine transport via diffusion (extracellular to periplasm)
   Hypoxanthine [extracellular space] <=> Hypoxanthine [periplasm]
   Genes: WP_076444292.1 or WP_076444745.1

48. L-isoleucine transport via diffusion (extracellular to periplasm)
   L-Isoleucine [extracellular space] <=> L-Isoleucine [periplasm]
   Genes: WP_076444292.1 or WP_076444745.1

49. Inositol transport via diffusion (extracellular to periplasm)
   Myo-Inositol [extracellular space] <=> Myo-Inositol [periplasm]

50. Isethionate transport via diffusion (extracellular to periplasm)
   Isethionic acid [extracellular space] <=> Isethionic acid [periplasm]
   Genes: WP_076444292.1 or WP_076444745.1

51. Potassium transport via diffusion (extracellular to periplasm)
   Potassium [extracellular space] <=> Potassium [periplasm]
   Genes: WP_076444292.1 or WP_076444745.1

52. L-leucine transport via diffusion (extracellular to periplasm)
   L-Leucine [extracellular space] <=> L-Leucine [periplasm]
   Genes: WP_076444292.1 or WP_076444745.1

53. L-lysine transport via diffusion (extracellular to periplasm)
   L-Lysine [extracellular space] <=> L-Lysine [periplasm]
   Genes: WP_076444292.1 or WP_076444745.1

54. Methanol transport via diffusion (extracellular to periplasm)
   Methanol [extracellular space] <=> Methanol [periplasm]
   Genes: WP_076444292.1 or WP_076444745.1

55. L-methionine transport via diffusion (extracellular to periplasm)
   L-Methionine [extracellular space] <=> L-Methionine [periplasm]

56. Magnesium (Mg+2) transport via diffusion (extracellular to periplasm)
   Magnesium [extracellular space] <=> Magnesium [periplasm]
   Genes: WP_076444292.1 or WP_076444745.1

57. Manganese (Mn+2) transport via diffusion (extracellular to periplasm)
   Mn2+ [extracellular space] <=> Mn2+ [periplasm]
   Genes: WP_076444292.1 or WP_076444745.1

58. Molybdate transport via diffusion (extracellular to periplasm)
   Molybdate [extracellular space] <=> Molybdate [periplasm]
   Genes: WP_076444292.1 or WP_076444745.1

59. Methanesulfonate transport via diffusion (extracellular to periplasm)
   Methanesulfonate [extracellular space] <=> Methanesulfonate [periplasm]
   Genes: WP_076444292.1 or WP_076444745.1

60. Sodium transport via diffusion (extracellular to periplasm)
   Sodium [extracellular space] <=> Sodium [periplasm]
   Genes: WP_076444292.1 or WP_076444745.1

61. Ammonia transport via diffusion (extracellular to periplasm)
   Ammonium [extracellular space] <=> Ammonium [periplasm]
   Genes: WP_076444292.1 or WP_076444745.1 (can also be spontaneous)

62. Nickel transport via diffusion (extracellular to periplasm)
   Nickel [extracellular space] <=> Nickel [periplasm]
   Genes: WP_076444292.1 or WP_076444745.1

63. Nitrite transport via diffusion (extracellular to periplasm)
   Nitrite [extracellular space] <=> Nitrite [periplasm]
   Genes: WP_076444292.1 or WP_076444745.1

64. Nitrate transport via diffusion (extracellular to periplasm)
   Nitrate [extracellular space] <=> Nitrate [periplasm]
   Genes: WP_076444292.1 or WP_076444745.1

65. Octanoate transport via diffusion (extracellular to periplasm)
   Octanoate (n-C8:0) [extracellular space] <=> Octanoate (n-C8:0) [periplasm]

66. Phosphate transport via diffusion (extracellular to periplasm)
   Phosphate [extracellular space] <=> Phosphate [periplasm]
   Genes: WP_076444292.1 or WP_076444745.1

67. Propionate transport via diffusion
   Propionate (n-C3:0) [extracellular space] <=> Propionate (n-C3:0) [periplasm]
   Genes: WP_076444292.1 or WP_076444745.1

68. L-Prolinylglycine transport via diffusion (extracellular to periplasm)
   L-Prolinylglycine [extracellular space] <=> L-Prolinylglycine [periplasm]

69. Putrescine transport via diffusion (extracellular to periplasm)
   Putrescine [extracellular space] <=> Putrescine [periplasm]

70. Pyruvate transport via diffusion (extracellular to periplasm)
   Pyruvate [extracellular space] <=> Pyruvate [periplasm]
   Genes: WP_076444292.1 or WP_076444745.1

71. L-serine transport via diffusion (extracellular to periplasm)
   L-Serine [extracellular space] <=> L-Serine [periplasm]

72. Sulfite transport via diffusion (extracellular to periplasm)
   Sulfite [extracellular space] <=> Sulfite [periplasm]
   Genes: WP_076444292.1 or WP_076444745.1

73. Sulfate transport via diffusion (extracellular to periplasm)
   Sulfate [extracellular space] <=> Sulfate [periplasm]
   Genes: WP_076444292.1 or WP_076444745.1

74. Spermidine transport via diffusion (extracellular to periplasm)
   Spermidine [extracellular space] <=> Spermidine [periplasm]

75. Sucrose transport transport via diffusion (extracellular to periplasm)
   Sucrose [extracellular space] <=> Sucrose [periplasm]

76. Sulfoaceate transport via diffusion (extracellular to periplasm)
   Sulfoacetate [extracellular space] <=> Sulfoacetate [periplasm]
   Genes: WP_076444292.1 or WP_076444745.1

77. Taurine transport via diffusion (extracellular to periplasm)
   Taurine [extracellular space] <=> Taurine [periplasm]
   Genes: WP_076444292.1 or WP_076444745.1

78. Thiosulfate transport via diffusion (extracellular to periplasm)
   Thiosulfate [extracellular space] <=> Thiosulfate [periplasm]
   Genes: WP_076444292.1 or WP_076444745.1

79. Urea transport via diffusion (extracellular to periplasm)
   Urea [extracellular space] <=> Urea [periplasm]

80. L-valine transport via diffusion (extracellular to periplasm)
   L-Valine [extracellular space] <=> L-Valine [periplasm]
   Genes: WP_076444292.1 or WP_076444745.1

81. L-xylulose transport via diffusion (extracellular to periplasm)
   L-Xylulose [extracellular space] <=> L-Xylulose [periplasm]

82. Zinc (Zn+2) transport via diffusion (extracellular to periplasm)
   Zinc [extracellular space] <=> Zinc [periplasm]
   Genes: WP_076444292.1 or WP_076444745.1

Subsystem: Transport, Outer Membrane Porin